EMBL GEMs Thermanaeromonas toyohensis ToBE: Oxidative Phosphorylation
Organism: Thermanaeromonas toyohensis ToBE
7 reactions and 7 genes.
The model file names no subsystems; reactions are grouped by the subsystem or pathway that their identifiers have in BiGG, VMH, KEGG or MetaCyc, so a group may be only a fragment of its pathway.

reaction | equation | compartment | EC | gene rule | PMID
Glycerol-3-phosphate dehydrogenase (ubiquinone-8) | Glycerol 3-phosphate + Ubiquinone-8 -> Dihydroxyacetone phosphate + Ubiquinol-8 | cytosol | - | (WP_084665740.1 and WP_084665741.1) or (WP_084665740.1 and WP_084665741.1 and WP_084665742.1) | -
Glycerol-3-phosphate dehydrogenase (menaquinone-8) | Glycerol 3-phosphate + Menaquinone 8 -> Dihydroxyacetone phosphate + Menaquinol 8 | cytosol | - | (WP_084665740.1 and WP_084665741.1) or (WP_084665740.1 and WP_084665741.1 and WP_084665742.1) | -
Glycerol-3-phosphate dehydrogenase (demethylmenaquinone-8) | 2-Demethylmenaquinone 8 + Glycerol 3-phosphate -> 2-Demethylmenaquinol 8 + Dihydroxyacetone phosphate | cytosol | 1.1.99.5 | (WP_084665740.1 and WP_084665741.1) or (WP_084665740.1 and WP_084665741.1 and WP_084665742.1) | -
L-Lactate dehydrogenase (ubiquinone) | L-Lactate + Ubiquinone-8 -> Pyruvate + Ubiquinol-8 | cytosol | 1.1.2.3 | WP_084663293.1 | -
L-Lactate dehydrogenase (menaquinone) | L-Lactate + Menaquinone 8 -> Menaquinol 8 + Pyruvate | cytosol | 1.1.2.3 | WP_084663293.1 | -
Nitrite Reductase (NADH) | 5 H+ + 3 NADH + Nitrite -> 2 H2O + 3 NAD+ + Ammonium | cytosol | 1.7.1.4 | WP_084666858.1 | -
Thioredoxin reductase (NADPH) | H+ + NADPH + Oxidized thioredoxin -> NADP+ + Reduced thioredoxin | cytosol | 1.8.1.9 | WP_084663011.1 or WP_084666121.1 | -

Genes: WP_084665740.1, WP_084665741.1, WP_084665742.1, WP_084663293.1, WP_084666858.1, WP_084663011.1, WP_084666121.1